Ascorbate and aldarate metabolism - Ktedonobacteria bacterium brp13
KEGG pathway kbb00053
Organism: Ktedonobacteria bacterium brp13 (Prokaryotes > Bacteria > Chloroflexota > unclassified Ktedonobacteria)
Genes are placed on KEGG's reference pathway by orthology. The organism may not use every step.
Class: Metabolism > Carbohydrate metabolism

[Reactions]
  UDP-glucose => UDP-glucuronate. UDP-glucose + H2O + 2 NAD+ <=> UDP-glucuronate + 2 NADH + 2 H+ (R00286, EC 1.1.1.22). Catalysed by UDPglucose 6-dehydrogenase: ccbrp13_42590.
  D-Glucuronolactone <=> D-Glucarate. D-Glucuronolactone + NAD+ + 2 H2O <=> D-Glucarate + NADH + H+ (R02957, EC 1.2.1.3). Catalysed by aldehyde dehydrogenase (NAD+): ccbrp13_01630, dhaS (ccbrp13_66940).
  2,5-Dioxopentanoate <=> 2-Oxoglutarate. 2,5-Dioxopentanoate + NADP+ + H2O <=> 2-Oxoglutarate + NADPH + H+ (R00264, EC 1.2.1.3). Catalysed by aldehyde dehydrogenase (NAD+): ccbrp13_01630, dhaS.
